Pathway: Glycosylphosphatidylinositol (GPI)-anchor biosynthesis - Kwoniella shivajii
KEGG pathway ksh00563
Organism: Kwoniella shivajii (Eukaryotes > Fungi > Basidiomycetes > Tremellomycetes)
Genes are placed on KEGG's reference pathway by orthology. The organism may not use every step.
Class: Metabolism > Glycan biosynthesis and metabolism

GPI-anchor biosynthesis, core oligosaccharide (module M00065, partly present)
Step 1: 1-Phosphatidyl-D-myo-inositol => (GlcNAc)1 (Ino-P)1. UDP-N-acetyl-D-glucosamine + 1-Phosphatidyl-D-myo-inositol <=> UDP + G00143 (R05916, EC 2.4.1.198). Catalysed by phosphatidylinositol N-acetylglucosaminyltransferase subunit A: IL334_004596 (87956727); phosphatidylinositol N-acetylglucosaminyltransferase subunit C: IL334_002364 (87954495); phosphatidylinositol N-acetylglucosaminyltransferase subunit Q: IL334_002752 (87954883); phosphatidylinositol N-acetylglucosaminyltransferase subunit P: IL334_002081 (87954212); dolichol phosphate-mannose biosynthesis regulatory protein: IL334_001727 (87953858).
Step 2: (GlcNAc)1 (Ino-P)1 => (GlcN)1 (Ino-P)1. G00143 + H2O <=> G00144 + Acetate (R05917, EC 3.5.1.89). Catalysed by N-acetylglucosaminylphosphatidylinositol deacetylase: IL334_002928 (87955059).
Step 3: (GlcN)1 (Ino-P)1 => (GlcN)1 (Ino(acyl)-P)1. G00144 + Palmitoyl-CoA <=> G00145 + CoA (R05918, EC 2.3.-.-). Catalysed by glucosaminylphosphatidylinositol acyltransferase: IL334_007316 (87959446).
Step 4: (GlcN)1 (Ino(acyl)-P)1 => (GlcN)1 (Ino(acyl)-P)1 (Man)1. Dolichyl phosphate D-mannose + G00145 <=> Dolichyl phosphate + G00146 (R05919, EC 2.4.1.-). Catalysed by GPI mannosyltransferase 1 subunit M: IL334_004227 (87956358).
Step 5: (GlcN)1 (Ino(acyl)-P)1 (Man)1 <=> (GlcN)1 (Ino(acyl)-P)1 (Man)2. G00146 + Dolichyl phosphate D-mannose <=> G13128 + Dolichyl phosphate (R12350, EC 2.4.1.-). Catalysed by GPI mannosyltransferase 2: IL334_001015 (87953146).
Step 6: (GlcN)1 (Ino(acyl)-P)1 (Man)2 <=> (GlcN)1 (Ino(acyl)-P)1 (Man)2 (EtN)1 (P)1. Reaction R12351. No gene is listed for this step.
Step 7: (GlcN)1 (Ino(acyl)-P)1 (Man)2 (EtN)1 (P)1 => (GlcN)1 (Ino(acyl)-P)1 (Man)3 (EtN)1 (P)1. Dolichyl phosphate D-mannose + G00148 <=> Dolichyl phosphate + G00149 (R05922, EC 2.4.1.-). Catalysed by GPI mannosyltransferase 3: IL334_000414 (87952545).
Step 8: (GlcN)1 (Ino(acyl)-P)1 (Man)3 (EtN)1 (P)1 => (GlcN)1 (Ino(acyl)-P)1 (Man)3 (EtN)2 (P)2. Phosphatidylethanolamine + G00149 <=> 1,2-Diacyl-sn-glycerol + G13044 (R08107, EC 2.7.-.-). Catalysed by GPI ethanolamine phosphate transferase 2/3 subunit F: IL334_007801 (87959931); GPI ethanolamine phosphate transferase 3 subunit O: IL334_002508 (87954639).
Step 9: (GlcN)1 (Ino(acyl)-P)1 (Man)3 (EtN)2 (P)2 => (GlcN)1 (Ino(acyl)-P)1 (Man)3 (EtN)3 (P)3. Phosphatidylethanolamine + G13044 <=> 1,2-Diacyl-sn-glycerol + G13152 (R12702, EC 2.7.-.-). Catalysed by GPI ethanolamine phosphate transferase 2/3 subunit F: IL334_007801.

GPI-anchor remodeling (module M00983, partly present)
Step 1: C22970 => C22971. Reaction R13398. No gene is listed for this step.
Step 2: C22971 => C22963. C22971 + H2O <=> C22963 + Ethanolamine phosphate (R13399, EC 3.1.-.-). Catalysed by ethanolamine phosphate phosphodiesterase: IL334_005940 (87958070).
Step 3: C22963 => C22964. C22963 + H2O <=> C22964 + Unsaturated fatty acid (R13394, EC 3.1.1.-). Catalysed by post-GPI attachment to proteins factor 3: IL334_002981 (87955112).
Step 4: C22964 => C22965. Reaction R13396. No gene is listed for this step.

Further reactions
* (GlcN)1 (Ino(acyl)-P)1 (Man)4 (EtN)1 (P)1 + Phosphatidylethanolamine => (GlcN)1 (Ino(acyl)-P)1 (Man)4 (EtN)2 (P)2. Phosphatidylethanolamine + G00140 <=> 1,2-Diacyl-sn-glycerol + G00141 (R05923, EC 2.7.-.-). Catalysed by GPI ethanolamine phosphate transferase 2/3 subunit F: IL334_007801; GPI ethanolamine phosphate transferase 3 subunit O: IL334_002508.
* (GlcN)1 (Ino(acyl)-P)1 (Man)4 (EtN)2 (P)2 + Phosphatidylethanolamine => (GlcN)1 (Ino(acyl)-P)1 (Man)4 (EtN)3 (P)3. Phosphatidylethanolamine + G00141 <=> 1,2-Diacyl-sn-glycerol + G00151 (R05924, EC 2.7.-.-). Catalysed by GPI ethanolamine phosphate transferase 2/3 subunit F: IL334_007801.
* C22966 => C22967. C22966 + H2O <=> C22967 + Unsaturated fatty acid (R13395, EC 3.1.1.-). Catalysed by post-GPI attachment to proteins factor 3: IL334_002981.
* Cerotoyl-CoA + C22967 => C22968. C22967 + Cerotoyl-CoA <=> C22968 + CoA (R13397). Catalysed by membrane-bound O-acyltransferase GUP1_2: IL334_006224 (87958354).

Other genes on the map
* IL334_003635 (87955766): (RefSeq) uncharacterized protein [K05289]
* IL334_005930 (87958060): (RefSeq) uncharacterized protein [K05290]
* IL334_006100 (87958230): (RefSeq) uncharacterized protein [K05291]
* IL334_005654 (87957784): (RefSeq) uncharacterized protein [K05292]
* IL334_003462 (87955593): (RefSeq) uncharacterized protein [K05293]
* IL334_007112 (87959242)
